Organism: Flavobacterium succinicans. Proteins placed by automatic annotation (unreviewed entries).

Sub-pathway: 1,4-dihydroxy-2-naphthoate from chorismate
Step 2 of 7: 2-succinyl-5-enolpyruvyl-6-hydroxy-3-cyclohexene-1-carboxylic-acid synthase (EC 2.2.1.9). Genes: menD (FLB_01100, A0A199XVA6), menD (SAMN05444143_11540, A0A1I4ZGW3)
  isochorismate + 2-oxoglutarate + H(+) = 5-enolpyruvoyl-6-hydroxy-2-succinyl-cyclohex-3-ene-1-carboxylate + CO2 [RHEA:25593]
Step 6 of 7: 1,4-dihydroxy-2-naphthoyl-CoA synthase (EC 4.1.3.36). Genes: menB (FLB_02710, A0A199XVN9)
  2-succinylbenzoyl-CoA + H(+) = 1,4-dihydroxy-2-naphthoyl-CoA + H2O [RHEA:26562]

Not placed at a step:
Other members. Genes: menB (SAMN05444143_11544, A0A1I4ZHE0)

Pathway: 1,4-dihydroxy-2-naphthoate biosynthesis (quinol/quinone metabolism) in Flavobacterium succinicans.
